Organism: Photobacterium damselae subsp. damselae CIP 102761. Proteins placed by automatic annotation (unreviewed entries).

Sub-pathway: precorrin-2 from uroporphyrinogen III
Step 1 of 1: uroporphyrinogen-III C-methyltransferase (EC 2.1.1.107); precorrin-2 dehydrogenase (EC 1.3.1.76); sirohydrochlorin ferrochelatase (EC 4.99.1.4). Genes: cysG (VDA_003004, D0Z0E0)
  uroporphyrinogen III + 2 S-adenosyl-L-methionine = precorrin-2 + 2 S-adenosyl-L-homocysteine + H(+) [RHEA:32459]
  precorrin-2 + NAD(+) = sirohydrochlorin + NADH + 2 H(+) [RHEA:15613]
  siroheme + 2 H(+) = sirohydrochlorin + Fe(2+) [RHEA:24360]

Sub-pathway: sirohydrochlorin from precorrin-2
Step 1 of 1: precorrin-2 dehydrogenase (EC 1.3.1.76). Genes: VDA_000367 (D0Z4B1)
  precorrin-2 + NAD(+) = sirohydrochlorin + NADH + 2 H(+) [RHEA:15613]

Not placed at a step:
Other members. Genes: VDA_001909 (D0YX41), VDA_000364 (D0Z4A8)

Pathway: siroheme biosynthesis (porphyrin-containing compound metabolism) in Photobacterium damselae subsp. damselae CIP 102761.
